Tricarboxylic acid cycle in Anaerobutyricum hallii

Class: Carbohydrate metabolism. Proteins placed by automatic annotation (unreviewed entries).

Sub-pathway: isocitrate from oxaloacetate
Step 1 of 2: citrate synthase (unknown stereospecificity) (EC 2.3.3.16); citrate (Si)-synthase (EC 2.3.3.1). Genes: EHLA_3131 (A0A285PVQ9), DW833_10285 (A0A414B4K5), DW833_02380 (A0A414B8U8)
  oxaloacetate + acetyl-CoA + H2O = citrate + CoA + H(+) [RHEA:16845]

Not placed at a step:
Other members. Genes: EHLA_2299 (A0A285PTM9), DW833_10565 (A0A414B441)
